Complex: Predicted complex ADCY8-C6orf47-RDH14-TACR1 and others
Organism: Homo sapiens
Complex Portal accession: CPX-11344

Components:
- C6orf47 (Uncharacterized protein C6orf47, UniProt O95873)
- TACR1 (Substance-P receptor, UniProt P25103)
- TACR3 (Neuromedin-K receptor, UniProt P29371)
- ADCY8 (Adenylate cyclase type 8, UniProt P40145)
- RDH14 (Retinol dehydrogenase 14, UniProt Q9HBH5)

hu.MAP: huMAP3_10499.1
Evidence: machine learning method evidence used in automatic assertion (ECO:0008004)